Primary bile acid biosynthesis - Apteryx rowi (Okarito brown kiwi)
KEGG pathway arow00120
Organism: Apteryx rowi (Okarito brown kiwi) (Eukaryotes > Animals > Birds > Palaeognathae)
Projected from a reference pathway through KEGG orthologs, so not all of it need apply to this organism.
Class: Metabolism > Lipid metabolism

[beta-Oxidation, peroxisome, tri/dihydroxycholestanoyl-CoA => choloyl/chenodeoxycholoyl-CoA (module M00862, complete in this genome)]
(1) (25S)-3alpha,7alpha,12alpha-Trihydroxy-5beta-cholestan-26-oyl-CoA => (24E)-3alpha,7alpha,12alpha-Trihydroxy-5beta-cholest-24-enoyl-CoA. (25S)-3alpha,7alpha,12alpha-Trihydroxy-5beta-cholestan-26-oyl-CoA + Acceptor <=> (24E)-3alpha,7alpha,12alpha-Trihydroxy-5beta-cholest-24-enoyl-CoA + Reduced acceptor (R08735, EC 1.17.99.3). Catalysed by 3alpha,7alpha,12alpha-trihydroxy-5beta-cholestanoyl-CoA 24-hydroxylase: ACOX2 (112976606).
(2) (24E)-3alpha,7alpha,12alpha-Trihydroxy-5beta-cholest-24-enoyl-CoA => (24R,25R)-3alpha,7alpha,12alpha,24-Tetrahydroxy-5beta-cholestanoyl-CoA. (24R,25R)-3alpha,7alpha,12alpha,24-Tetrahydroxy-5beta-cholestanoyl-CoA <=> (24E)-3alpha,7alpha,12alpha-Trihydroxy-5beta-cholest-24-enoyl-CoA + H2O (R04813, EC 4.2.1.107). Catalysed by (3R)-3-hydroxyacyl-CoA dehydrogenase / 3a,7a,12a-trihydroxy-5b-cholest-24-enoyl-CoA hydratase / enoyl-CoA hydratase 2: HSD17B4 (112978041).
(3) (24R,25R)-3alpha,7alpha,12alpha,24-Tetrahydroxy-5beta-cholestanoyl-CoA => 3alpha,7alpha,12alpha-Trihydroxy-5beta-24-oxocholestanoyl-CoA. (24R,25R)-3alpha,7alpha,12alpha,24-Tetrahydroxy-5beta-cholestanoyl-CoA + NAD+ <=> 3alpha,7alpha,12alpha-Trihydroxy-5beta-24-oxocholestanoyl-CoA + NADH + H+ (R04812, EC 1.1.1.-). Catalysed by (3R)-3-hydroxyacyl-CoA dehydrogenase / 3a,7a,12a-trihydroxy-5b-cholest-24-enoyl-CoA hydratase / enoyl-CoA hydratase 2: HSD17B4.
(4) 3alpha,7alpha,12alpha-Trihydroxy-5beta-24-oxocholestanoyl-CoA => Choloyl-CoA. Propanoyl-CoA + Choloyl-CoA <=> CoA + 3alpha,7alpha,12alpha-Trihydroxy-5beta-24-oxocholestanoyl-CoA (R03719, EC 2.3.1.176). Catalysed by sterol carrier protein 2: SCP2 (112976010).
(5) New starting compound: (25S)-3alpha,7alpha-Dihydroxy-5beta-cholestanoyl-CoA => (24E)-3alpha,7alpha-Dihydroxy-5beta-cholest-24-enoyl-CoA. (25S)-3alpha,7alpha-Dihydroxy-5beta-cholestanoyl-CoA + Acceptor <=> (24E)-3alpha,7alpha-Dihydroxy-5beta-cholest-24-enoyl-CoA + Reduced acceptor (R08740, EC 1.17.99.3). Catalysed by 3alpha,7alpha,12alpha-trihydroxy-5beta-cholestanoyl-CoA 24-hydroxylase: ACOX2.
(6) (24E)-3alpha,7alpha-Dihydroxy-5beta-cholest-24-enoyl-CoA => (24R,25R)-3alpha,7alpha,24-Trihydroxy-5beta-cholestanoyl-CoA. (24E)-3alpha,7alpha-Dihydroxy-5beta-cholest-24-enoyl-CoA + H2O <=> (24R,25R)-3alpha,7alpha,24-Trihydroxy-5beta-cholestanoyl-CoA (R04809, EC 4.2.1.107). Catalysed by (3R)-3-hydroxyacyl-CoA dehydrogenase / 3a,7a,12a-trihydroxy-5b-cholest-24-enoyl-CoA hydratase / enoyl-CoA hydratase 2: HSD17B4.
(7) (24R,25R)-3alpha,7alpha,24-Trihydroxy-5beta-cholestanoyl-CoA => 3alpha,7alpha-Dihydroxy-5beta-24-oxocholestanoyl-CoA. (24R,25R)-3alpha,7alpha,24-Trihydroxy-5beta-cholestanoyl-CoA + NAD+ <=> 3alpha,7alpha-Dihydroxy-5beta-24-oxocholestanoyl-CoA + NADH + H+ (R04810, EC 1.1.1.-). Catalysed by (3R)-3-hydroxyacyl-CoA dehydrogenase / 3a,7a,12a-trihydroxy-5b-cholest-24-enoyl-CoA hydratase / enoyl-CoA hydratase 2: HSD17B4.
(8) 3alpha,7alpha-Dihydroxy-5beta-24-oxocholestanoyl-CoA => Chenodeoxycholoyl-CoA. Propanoyl-CoA + Chenodeoxycholoyl-CoA <=> CoA + 3alpha,7alpha-Dihydroxy-5beta-24-oxocholestanoyl-CoA (R04811, EC 2.3.1.176). Catalysed by sterol carrier protein 2: SCP2.

[Bile acid biosynthesis, cholesterol => cholate/chenodeoxycholate (module M00104, partly present)]
(1) Cholesterol => 7alpha-Hydroxycholesterol. Cholesterol + Oxygen + [Reduced NADPH---hemoprotein reductase] <=> 7alpha-Hydroxycholesterol + [Oxidized NADPH---hemoprotein reductase] + H2O (R01463, EC 1.14.14.23). Catalysed by cholesterol 7alpha-monooxygenase: 112960451.
(2) 7alpha-Hydroxycholesterol => 7alpha-Hydroxycholest-4-en-3-one. 7alpha-Hydroxycholesterol + NAD+ <=> 7alpha-Hydroxycholest-4-en-3-one + NADH + H+ (R04263, EC 1.1.1.181). Catalysed by cholest-5-ene-3beta,7alpha-diol 3beta-dehydrogenase: 112964983.
(3) 7alpha-Hydroxycholest-4-en-3-one => 4-Cholesten-7alpha,12alpha-diol-3-one. Reaction R04826. No gene is listed for this step.
(4) 4-Cholesten-7alpha,12alpha-diol-3-one => 7alpha,12alpha-Dihydroxy-5beta-cholestan-3-one. 7alpha,12alpha-Dihydroxy-5beta-cholestan-3-one + NADP+ <=> 4-Cholesten-7alpha,12alpha-diol-3-one + NADPH + H+ (R04823, EC 1.3.1.3). Catalysed by 3-oxo-5-beta-steroid 4-dehydrogenase: AKR1D1 (112974672).
(5) 7alpha,12alpha-Dihydroxy-5beta-cholestan-3-one => 3alpha,7alpha,12alpha-Trihydroxy-5beta-cholestane. Reaction R04824 or R04825. No gene is listed for this step.
(6) 3alpha,7alpha,12alpha-Trihydroxy-5beta-cholestane => 3alpha,7alpha,12alpha,26-Tetrahydroxy-5beta-cholestane. 3alpha,7alpha,12alpha-Trihydroxy-5beta-cholestane + Oxygen + 2 H+ + 2 Reduced adrenal ferredoxin <=> 3alpha,7alpha,12alpha,26-Tetrahydroxy-5beta-cholestane + H2O + 2 Oxidized adrenal ferredoxin (R04807, EC 1.14.15.15). Catalysed by cholestanetriol 26-monooxygenase: 112972033.
(7) 3alpha,7alpha,12alpha,26-Tetrahydroxy-5beta-cholestane <=> 3alpha,7alpha,12alpha-Trihydroxy-5beta-cholestan-26-al (R08759, EC 1.14.15.15). Catalysed by cholestanetriol 26-monooxygenase: 112972033.
(8) 3alpha,7alpha,12alpha-Trihydroxy-5beta-cholestan-26-al => 3alpha,7alpha,12alpha-Trihydroxy-5beta-cholestanoate. 3alpha,7alpha,12alpha-Trihydroxy-5beta-cholestan-26-al + Oxygen + 2 H+ + 2 Reduced adrenal ferredoxin <=> 3alpha,7alpha,12alpha-Trihydroxy-5beta-cholestanoate + H2O + 2 Oxidized adrenal ferredoxin (R08761, EC 1.14.15.15). Catalysed by cholestanetriol 26-monooxygenase: 112972033.
(9) 3alpha,7alpha,12alpha-Trihydroxy-5beta-cholestanoate => (25R)-3alpha,7alpha,12alpha-Trihydroxy-5beta-cholestan-26-oyl-CoA. Reaction R08733. No gene is listed for this step.
(10) (25R)-3alpha,7alpha,12alpha-Trihydroxy-5beta-cholestan-26-oyl-CoA <=> (25S)-3alpha,7alpha,12alpha-Trihydroxy-5beta-cholestan-26-oyl-CoA (R08734, EC 5.1.99.4). Catalysed by alpha-methylacyl-CoA racemase: AMACR (112976225).
(11) (25S)-3alpha,7alpha,12alpha-Trihydroxy-5beta-cholestan-26-oyl-CoA => (24E)-3alpha,7alpha,12alpha-Trihydroxy-5beta-cholest-24-enoyl-CoA. Reaction R08735 (ACOX2), as in step 1 of module M00862.
(12) (24E)-3alpha,7alpha,12alpha-Trihydroxy-5beta-cholest-24-enoyl-CoA => (24R,25R)-3alpha,7alpha,12alpha,24-Tetrahydroxy-5beta-cholestanoyl-CoA. Reaction R04813 (HSD17B4), as in step 2 of module M00862.
(13) (24R,25R)-3alpha,7alpha,12alpha,24-Tetrahydroxy-5beta-cholestanoyl-CoA => 3alpha,7alpha,12alpha-Trihydroxy-5beta-24-oxocholestanoyl-CoA. Reaction R04812 (HSD17B4), as in step 3 of module M00862.
(14) 3alpha,7alpha,12alpha-Trihydroxy-5beta-24-oxocholestanoyl-CoA => Choloyl-CoA. Reaction R03719 (SCP2), as in step 4 of module M00862.
(15) Choloyl-CoA => Cholic acid. Choloyl-CoA + H2O <=> Cholic acid + CoA (R07296, EC 3.1.2.27). Catalysed by bile acid-CoA:amino acid N-acyltransferase: BAAT (112960829); acyl-CoA thioesterase 8: ACOT8 (112974738).
(16) From the product of step 2: 7alpha-Hydroxycholest-4-en-3-one => 7alpha-Hydroxy-5beta-cholestan-3-one. 7alpha-Hydroxy-5beta-cholestan-3-one + NADP+ <=> 7alpha-Hydroxycholest-4-en-3-one + NADPH + H+ (R04817, EC 1.3.1.3). Catalysed by 3-oxo-5-beta-steroid 4-dehydrogenase: AKR1D1.
(17) 7alpha-Hydroxy-5beta-cholestan-3-one => 3alpha,7alpha-Dihydroxy-5beta-cholestane. Reaction R04818 or R04819. No gene is listed for this step.
(18) 3alpha,7alpha-Dihydroxy-5beta-cholestane => 3alpha,7alpha,26-Trihydroxy-5beta-cholestane. 3alpha,7alpha-Dihydroxy-5beta-cholestane + Oxygen + 2 H+ + 2 Reduced adrenal ferredoxin <=> 3alpha,7alpha,26-Trihydroxy-5beta-cholestane + H2O + 2 Oxidized adrenal ferredoxin (R04806, EC 1.14.15.15). Catalysed by cholestanetriol 26-monooxygenase: 112972033.
(19) 3alpha,7alpha,26-Trihydroxy-5beta-cholestane <=> 3alpha,7alpha-Dihydroxy-5beta-cholestan-26-al (R08758, EC 1.14.15.15). Catalysed by cholestanetriol 26-monooxygenase: 112972033.
(20) 3alpha,7alpha-Dihydroxy-5beta-cholestan-26-al => 3alpha,7alpha-Dihydroxy-5beta-cholestanate. 3alpha,7alpha-Dihydroxy-5beta-cholestan-26-al + Oxygen + 2 H+ + 2 Reduced adrenal ferredoxin <=> 3alpha,7alpha-Dihydroxy-5beta-cholestanate + H2O + 2 Oxidized adrenal ferredoxin (R08760, EC 1.14.15.15). Catalysed by cholestanetriol 26-monooxygenase: 112972033.
(21) 3alpha,7alpha-Dihydroxy-5beta-cholestanate => (25R)-3alpha,7alpha-Dihydroxy-5beta-cholestanoyl-CoA. Reaction R08738. No gene is listed for this step.
(22) (25R)-3alpha,7alpha-Dihydroxy-5beta-cholestanoyl-CoA <=> (25S)-3alpha,7alpha-Dihydroxy-5beta-cholestanoyl-CoA (R08739, EC 5.1.99.4). Catalysed by alpha-methylacyl-CoA racemase: AMACR.
(23) (25S)-3alpha,7alpha-Dihydroxy-5beta-cholestanoyl-CoA => (24E)-3alpha,7alpha-Dihydroxy-5beta-cholest-24-enoyl-CoA. Reaction R08740 (ACOX2), as in step 5 of module M00862.
(24) (24E)-3alpha,7alpha-Dihydroxy-5beta-cholest-24-enoyl-CoA => (24R,25R)-3alpha,7alpha,24-Trihydroxy-5beta-cholestanoyl-CoA. Reaction R04809 (HSD17B4), as in step 6 of module M00862.
(25) (24R,25R)-3alpha,7alpha,24-Trihydroxy-5beta-cholestanoyl-CoA => 3alpha,7alpha-Dihydroxy-5beta-24-oxocholestanoyl-CoA. Reaction R04810 (HSD17B4), as in step 7 of module M00862.
(26) 3alpha,7alpha-Dihydroxy-5beta-24-oxocholestanoyl-CoA => Chenodeoxycholoyl-CoA. Reaction R04811 (SCP2), as in step 8 of module M00862.
(27) Chenodeoxycholoyl-CoA => Chenodeoxycholate. Chenodeoxycholate + CoA <=> Chenodeoxycholoyl-CoA + H2O (R03974, EC 3.1.2.27). Catalysed by bile acid-CoA:amino acid N-acyltransferase: BAAT; acyl-CoA thioesterase 8: ACOT8.

[Conjugated bile acid biosynthesis, cholate => taurocholate/glycocholate (module M00106, partly present)]
(1) Cholic acid => Choloyl-CoA. Reaction R02794. No gene is listed for this step.
(2) Choloyl-CoA => Taurocholate. Choloyl-CoA + Taurine <=> CoA + Taurocholate (R03720, EC 2.3.1.65). Catalysed by bile acid-CoA:amino acid N-acyltransferase: BAAT.
(3) From the product of step 1: Choloyl-CoA => Glycocholate. Choloyl-CoA + Glycine <=> CoA + Glycocholate (R03718, EC 2.3.1.65). Catalysed by bile acid-CoA:amino acid N-acyltransferase: BAAT.

[Further reactions]
- Cholesterol => Cerebrosterol. Cholesterol + [Reduced NADPH---hemoprotein reductase] + Oxygen <=> Cerebrosterol + [Oxidized NADPH---hemoprotein reductase] + H2O (R07207, EC 1.14.14.25). Catalysed by cholesterol 24-hydroxylase: 112972680.
- Cerebrosterol => (24S)-Cholest-5-ene-3beta,7alpha,24-triol. Cerebrosterol + [Reduced NADPH---hemoprotein reductase] + Oxygen <=> (24S)-Cholest-5-ene-3beta,7alpha,24-triol + [Oxidized NADPH---hemoprotein reductase] + H2O (R07208, EC 1.14.14.26). Catalysed by 24-hydroxycholesterol 7alpha-hydroxylase: 112962870.
- (24S)-Cholest-5-ene-3beta,7alpha,24-triol => 7alpha,24-Dihydroxy-4-cholesten-3-one. (24S)-Cholest-5-ene-3beta,7alpha,24-triol + NAD+ <=> 7alpha,24-Dihydroxy-4-cholesten-3-one + NADH + H+ (R08721, EC 1.1.1.181). Catalysed by cholest-5-ene-3beta,7alpha-diol 3beta-dehydrogenase: 112964983.
- Cholesterol => 25-Hydroxycholesterol. Cholesterol + Reduced acceptor + Oxygen <=> 25-Hydroxycholesterol + Acceptor + H2O (R07218, EC 1.14.99.38). Catalysed by cholesterol 25-hydroxylase: CH25H (112975233).
- 25-Hydroxycholesterol => Cholest-5-ene-3beta,7alpha,25-triol. 25-Hydroxycholesterol + [Reduced NADPH---hemoprotein reductase] + Oxygen <=> Cholest-5-ene-3beta,7alpha,25-triol + [Oxidized NADPH---hemoprotein reductase] + H2O (R07209, EC 1.14.14.29). Catalysed by 25/26-hydroxycholesterol 7alpha-hydroxylase: 112976995.
- Cholest-5-ene-3beta,7alpha,25-triol => 7alpha,25-Dihydroxy-4-cholesten-3-one. Cholest-5-ene-3beta,7alpha,25-triol + NAD+ <=> 7alpha,25-Dihydroxy-4-cholesten-3-one + NADH + H+ (R08723, EC 1.1.1.181). Catalysed by cholest-5-ene-3beta,7alpha-diol 3beta-dehydrogenase: 112964983.
- Cholesterol => Cholest-5-ene-3beta,26-diol. Cholesterol + Oxygen + 2 H+ + 2 Reduced adrenal ferredoxin <=> Cholest-5-ene-3beta,26-diol + H2O + 2 Oxidized adrenal ferredoxin (R08505, EC 1.14.15.15). Catalysed by cholestanetriol 26-monooxygenase: 112972033.
- Cholest-5-ene-3beta,26-diol => 7alpha,27-Dihydroxycholesterol. Cholest-5-ene-3beta,26-diol + [Reduced NADPH---hemoprotein reductase] + Oxygen <=> 7alpha,27-Dihydroxycholesterol + [Oxidized NADPH---hemoprotein reductase] + H2O (R07372, EC 1.14.14.23, 1.14.14.29). Catalysed by cholesterol 7alpha-monooxygenase: 112960451; 25/26-hydroxycholesterol 7alpha-hydroxylase: 112976995.
- 7alpha,27-Dihydroxycholesterol => 7alpha,26-Dihydroxy-4-cholesten-3-one. 7alpha,27-Dihydroxycholesterol + NAD+ <=> 7alpha,26-Dihydroxy-4-cholesten-3-one + NADH + H+ (R08724, EC 1.1.1.181). Catalysed by cholest-5-ene-3beta,7alpha-diol 3beta-dehydrogenase: 112964983.
- 3beta-Hydroxy-5-cholestenoate => 3beta,7alpha-Dihydroxy-5-cholestenoate. 3beta-Hydroxy-5-cholestenoate + Oxygen + NADPH + H+ <=> 3beta,7alpha-Dihydroxy-5-cholestenoate + NADP+ + H2O (R08727, EC 1.14.14.29). Catalysed by 25/26-hydroxycholesterol 7alpha-hydroxylase: 112976995.
- 3beta,7alpha-Dihydroxy-5-cholestenoate => 7alpha-Hydroxy-3-oxo-4-cholestenoate. 3beta,7alpha-Dihydroxy-5-cholestenoate + NAD+ <=> 7alpha-Hydroxy-3-oxo-4-cholestenoate + NADH + H+ (R08728, EC 1.1.1.181). Catalysed by cholest-5-ene-3beta,7alpha-diol 3beta-dehydrogenase: 112964983.
- Glycine + Chenodeoxycholoyl-CoA => Glycochenodeoxycholate. Chenodeoxycholoyl-CoA + Glycine <=> Glycochenodeoxycholate + CoA (R08744, EC 2.3.1.65). Catalysed by bile acid-CoA:amino acid N-acyltransferase: BAAT.
- Taurine + Chenodeoxycholoyl-CoA => Taurochenodeoxycholate. Chenodeoxycholoyl-CoA + Taurine <=> Taurochenodeoxycholate + CoA (R08745, EC 2.3.1.65). Catalysed by bile acid-CoA:amino acid N-acyltransferase: BAAT.

[Modules complete in this genome]
- beta-Oxidation, peroxisome, tri/dihydroxycholestanoyl-CoA => choloyl/chenodeoxycholoyl-CoA (M00862)
